Organism: Solea senegalensis. Proteins placed by automatic annotation (unreviewed entries).

Other members. Genes: A0A088ML98

Pathway: steroid biosynthesis (lipid metabolism) in Solea senegalensis.
